L-valine degradation in Prunus yedoensis var. nudiflora

Class: Amino-acid degradation. Proteins placed by automatic annotation (unreviewed entries).

Member: 3-hydroxyisobutyrate dehydrogenase (EC 1.1.1.31). Genes: Pyn_05407 (A0A314ZVE4)
  3-hydroxy-2-methylpropanoate + NAD(+) = 2-methyl-3-oxopropanoate + NADH + H(+) [RHEA:17681]
